Pyridoxal 5'-phosphate biosynthesis in Agromyces atrinae

Class: Cofactor biosynthesis. Proteins placed by automatic annotation (unreviewed entries).

Member: pyridoxal 5'-phosphate synthase (glutamine hydrolyzing) (EC 4.3.3.6). Genes: pdxS (ESP50_10645, A0A4Q2M4Q7)
  aldehydo-D-ribose 5-phosphate + D-glyceraldehyde 3-phosphate + L-glutamine = pyridoxal 5'-phosphate + L-glutamate + phosphate + 3 H2O + H(+) [RHEA:31507]
Member: pyridoxal 5'-phosphate synthase (glutamine hydrolyzing) (EC 4.3.3.6); glutaminase (EC 3.5.1.2). Genes: pdxT (ESP50_10650, A0A4Q2M962)
  aldehydo-D-ribose 5-phosphate + D-glyceraldehyde 3-phosphate + L-glutamine = pyridoxal 5'-phosphate + L-glutamate + phosphate + 3 H2O + H(+) [RHEA:31507]
  L-glutamine + H2O = L-glutamate + NH4(+) [RHEA:15889]
